# Pavir.9NG141800 targets (part 1 of 2)

Organism: Panicum virgatum
Source: PlantRegMap
Method: promoter motif matches that lie in conserved elements or pass the FunTFBS conservation filter

Targets with a functional binding site (FunTFBS) (594):
Pavir.4NG253500, Pavir.8NG312100, Pavir.9NG001600, Pavir.1NG129800, Pavir.9NG743000, Pavir.9KG477100, Pavir.6KG027300, Pavir.9NG417500, Pavir.9KG380800, Pavir.4KG060300, Pavir.1KG089700, Pavir.1KG335600, Pavir.7KG312300, Pavir.9KG596200, Pavir.6NG017100, Pavir.9NG821500, Pavir.9NG058400, Pavir.2KG500500, Pavir.3KG552700, Pavir.5NG498600, Pavir.9KG567900, Pavir.8KG286700, Pavir.3KG045500, Pavir.2NG135800, Pavir.1NG199700,
Pavir.2NG243500, Pavir.3KG276500, Pavir.2NG588700, Pavir.8NG125400, Pavir.7KG383900, Pavir.5KG313900, Pavir.3NG312000, Pavir.9NG678800, Pavir.8KG028100, Pavir.7NG149900, Pavir.1NG207400, Pavir.1NG551400, Pavir.1NG237500, Pavir.1KG011100, Pavir.6KG228000, Pavir.5NG487800, Pavir.6KG035100, Pavir.5KG427500, Pavir.1KG410400, Pavir.9KG148100, Pavir.3KG133400, Pavir.9NG704700, Pavir.6KG170000, Pavir.5KG676600, Pavir.3NG162500,
Pavir.6NG333300, Pavir.5NG631800, Pavir.9NG558800, Pavir.2KG584200, Pavir.2KG057800, Pavir.9KG472700, Pavir.9NG397900, Pavir.9KG584100, Pavir.9NG069600, Pavir.3KG065400, Pavir.9KG060800, Pavir.3KG064400, Pavir.1NG481500, Pavir.5NG574200, Pavir.6KG081900, Pavir.3NG010400, Pavir.5KG538200, Pavir.3KG531800, Pavir.5KG245700, Pavir.5KG187900, Pavir.6KG033700, Pavir.2KG544300, Pavir.2NG510200, Pavir.3NG118700, Pavir.8NG277400,
Pavir.5KG126300, Pavir.5NG243300, Pavir.4KG330000, Pavir.2NG024600, Pavir.5NG110800, Pavir.6NG157500, Pavir.9KG006300, Pavir.8KG383100, Pavir.3KG574100, Pavir.5KG001600, Pavir.2KG260100, Pavir.8NG046200, Pavir.8NG253700, Pavir.5KG269700, Pavir.6KG333800, Pavir.8KG281400, Pavir.1NG014900, Pavir.5KG628400, Pavir.4NG097600, Pavir.2NG582100, Pavir.7NG080900, Pavir.J411400, Pavir.9KG487900, Pavir.2KG018000, Pavir.5NG292900,
Pavir.9KG458800, Pavir.9NG532500, Pavir.2KG013600, Pavir.3KG313800, Pavir.2KG280100, Pavir.J041500, Pavir.9NG562700, Pavir.J099800, Pavir.3KG085500, Pavir.3KG190600, Pavir.1NG462200, Pavir.7NG408600, Pavir.9NG516200, Pavir.1NG108400, Pavir.9KG008300, Pavir.2KG090100, Pavir.9KG014400, Pavir.2NG021800, Pavir.7KG369000, Pavir.5KG442500, Pavir.9KG514500, Pavir.6NG353900, Pavir.2KG358100, Pavir.1NG168600, Pavir.1NG376100,
Pavir.5KG706800, Pavir.5KG312500, Pavir.4KG208300, Pavir.4NG115600, Pavir.8KG393500, Pavir.3KG245200, Pavir.8KG003300, Pavir.3NG306400, Pavir.8KG066400, Pavir.2KG515000, Pavir.3KG377800, Pavir.7KG233300, Pavir.8KG354100, Pavir.1KG350800, Pavir.7NG370600, Pavir.6KG340000, Pavir.3NG132400, Pavir.8KG034600, Pavir.7NG077400, Pavir.5KG603100, Pavir.3NG216100, Pavir.1NG296700, Pavir.5KG121700, Pavir.5KG737400, Pavir.5NG189200,
Pavir.9NG196400, Pavir.2NG645200, Pavir.6NG000600, Pavir.6NG346600, Pavir.5NG164100, Pavir.4KG080800, Pavir.1NG246200, Pavir.J727600, Pavir.9NG568100, Pavir.9KG578300, Pavir.1KG204400, Pavir.1KG519200, Pavir.8NG092200, Pavir.J268800, Pavir.J594100, Pavir.2NG521300, Pavir.9NG732700, Pavir.7NG214000, Pavir.8KG395900, Pavir.5NG164800, Pavir.5NG244200, Pavir.1KG019700, Pavir.2NG173300, Pavir.7NG218500, Pavir.9KG503700,
Pavir.1NG119400, Pavir.3NG129300, Pavir.1NG448000, Pavir.6NG030900, Pavir.2KG581000, Pavir.2NG474200, Pavir.5NG138000, Pavir.2KG178700, Pavir.5NG058200, Pavir.8KG142200, Pavir.9NG584500, Pavir.9NG449500, Pavir.1NG242000, Pavir.9NG280900, Pavir.3KG345000, Pavir.4KG281600, Pavir.6NG001700, Pavir.2KG415000, Pavir.6KG334300, Pavir.7KG329800, Pavir.1KG516200, Pavir.5KG432000, Pavir.2NG261000, Pavir.8NG290100, Pavir.4NG047500,
Pavir.9KG086000, Pavir.9NG844200, Pavir.2NG122700, Pavir.4NG119100, Pavir.1NG167000, Pavir.9KG527300, Pavir.5NG137900, Pavir.9NG568800, Pavir.7NG044300, Pavir.9NG281100, Pavir.9NG084100, Pavir.7NG309300, Pavir.7NG270700, Pavir.2NG276800, Pavir.4KG042100, Pavir.2KG567600, Pavir.5NG644100, Pavir.3KG390100, Pavir.2KG036400, Pavir.9NG429100, Pavir.2NG147200, Pavir.2KG493400, Pavir.7KG269300, Pavir.1NG219600, Pavir.4NG011500,
Pavir.J040900, Pavir.7KG255300, Pavir.9NG219600, Pavir.J469400, Pavir.6NG173400, Pavir.4NG130000, Pavir.9NG490200, Pavir.1KG097700, Pavir.3NG010500, Pavir.4KG330600, Pavir.2KG526500, Pavir.8KG253100, Pavir.6KG099500, Pavir.1KG335000, Pavir.4NG149500, Pavir.7KG069200, Pavir.5KG463600, Pavir.3NG159900, Pavir.4NG280400, Pavir.8NG056900, Pavir.4KG012900, Pavir.4KG189300, Pavir.3KG449300, Pavir.9KG582000, Pavir.7KG095800,
Pavir.J454100, Pavir.9NG764700, Pavir.3KG385100, Pavir.3KG247400, Pavir.1NG206200, Pavir.5NG469500, Pavir.9KG544500, Pavir.7KG197300, Pavir.2NG198800, Pavir.7KG189000, Pavir.9NG381200, Pavir.2NG484600, Pavir.9NG732800, Pavir.6NG163500, Pavir.6KG225500, Pavir.J581300, Pavir.4NG077200, Pavir.3KG258500, Pavir.1KG495200, Pavir.9NG448700, Pavir.3NG075200, Pavir.3KG491700, Pavir.2KG450600, Pavir.5NG244100, Pavir.5KG284000,
Pavir.8KG267500, Pavir.6NG074900, Pavir.J031000, Pavir.5NG045600, Pavir.3NG089500, Pavir.5KG049000, Pavir.9KG335100, Pavir.1NG093500, Pavir.8NG106000, Pavir.9KG613900, Pavir.2NG213900, Pavir.2KG264900, Pavir.6KG311400, Pavir.2NG415300, Pavir.9KG356600, Pavir.9NG177500, Pavir.2KG276200, Pavir.2KG049000, Pavir.3KG421700, Pavir.1KG445100, Pavir.9NG227100, Pavir.7KG235100, Pavir.2NG055200, Pavir.9NG379700, Pavir.6NG343600,
Pavir.9KG014000, Pavir.3NG118300, Pavir.2KG551200, Pavir.2NG128200, Pavir.6KG048500, Pavir.5NG061500, Pavir.6NG206000, Pavir.J563100, Pavir.3KG074100, Pavir.2NG517000, Pavir.2NG300200, Pavir.9KG052500, Pavir.1KG178700, Pavir.9KG090600, Pavir.9NG851000, Pavir.5NG339800, Pavir.2NG484700, Pavir.2NG283900, Pavir.9KG133000, Pavir.9NG130700, Pavir.1NG038000, Pavir.J542000, Pavir.6NG097100, Pavir.3KG077800, Pavir.9KG090800,
Pavir.8KG122400, Pavir.9KG126400, Pavir.J580400, Pavir.9NG772800, Pavir.8KG083100, Pavir.3NG015800, Pavir.7KG369200, Pavir.9KG059800, Pavir.7KG366300, Pavir.7NG014500, Pavir.5NG264000, Pavir.9KG083500, Pavir.1NG460300, Pavir.9NG152000, Pavir.9NG375200, Pavir.2NG222000, Pavir.9NG529400, Pavir.9NG775500, Pavir.7NG416500, Pavir.2KG061600, Pavir.9NG025900, Pavir.9NG362900, Pavir.9NG018200, Pavir.5NG095700, Pavir.4KG198900,
Pavir.5KG023200, Pavir.1KG496500, Pavir.2KG000600, Pavir.J384600, Pavir.5KG124000, Pavir.1NG091000, Pavir.5NG329700, Pavir.9NG567200, Pavir.7NG435900, Pavir.4KG333200, Pavir.9KG507700, Pavir.8KG137000, Pavir.3KG326200, Pavir.6KG223400, Pavir.7NG397100, Pavir.4NG266900, Pavir.2NG208600, Pavir.J319100, Pavir.5KG113000, Pavir.9NG516800, Pavir.1NG022600, Pavir.3KG521500, Pavir.4KG376600, Pavir.1NG536200, Pavir.6NG209500,
Pavir.4KG041800, Pavir.2NG474600, Pavir.1NG155100, Pavir.3KG275700, Pavir.9KG060200, Pavir.3KG100200, Pavir.8NG275600, Pavir.8KG098600, Pavir.2NG008500, Pavir.9NG716000, Pavir.5KG453300, Pavir.1KG130000, Pavir.6KG400200, Pavir.7NG362200, Pavir.1KG544800, Pavir.5NG608700, Pavir.2NG272200, Pavir.8NG268800, Pavir.9NG375000, Pavir.7NG364800, Pavir.4NG241800, Pavir.4KG058800, Pavir.3KG450000, Pavir.2KG582000, Pavir.1KG071200,
Pavir.6NG221200, Pavir.9NG537000, Pavir.5KG168700, Pavir.8KG367200, Pavir.8KG053500, Pavir.8KG145400, Pavir.5NG031300, Pavir.6NG105100, Pavir.9KG558000, Pavir.6KG288000, Pavir.6NG344500, Pavir.5KG576800, Pavir.6NG327600, Pavir.5NG460700, Pavir.9NG544600, Pavir.J571300, Pavir.5KG217400, Pavir.7KG330300, Pavir.1NG186900, Pavir.5NG342100, Pavir.5KG502600, Pavir.2NG620700, Pavir.2KG392100, Pavir.9KG006200, Pavir.1KG437300,
Pavir.6KG053100, Pavir.9NG596400, Pavir.8NG229500, Pavir.4NG177300, Pavir.5NG543400, Pavir.6KG131700, Pavir.5KG722900, Pavir.9KG059200, Pavir.6KG352900, Pavir.6KG202600, Pavir.8KG260700, Pavir.4KG045200, Pavir.4KG370600, Pavir.1NG305400, Pavir.5KG223700, Pavir.3KG500900, Pavir.9KG584900, Pavir.3KG067600, Pavir.8NG132700, Pavir.9KG042000, Pavir.9NG572900, Pavir.2NG155300, Pavir.9KG139100, Pavir.3NG255800, Pavir.1NG052700,
Pavir.1KG362700, Pavir.7KG308900, Pavir.4KG114400, Pavir.2KG274200, Pavir.7NG380000, Pavir.3NG311900, Pavir.5KG717900, Pavir.4NG342500, Pavir.1NG144900, Pavir.J342900, Pavir.6KG096000, Pavir.6NG145400, Pavir.6NG179100, Pavir.2KG077500, Pavir.9NG044800, Pavir.1NG404400, Pavir.1KG179300, Pavir.7KG304300, Pavir.6NG261100, Pavir.6KG311600, Pavir.1NG321600, Pavir.3NG292000, Pavir.9KG565500, Pavir.2KG541900, Pavir.J547100,
Pavir.4NG008700, Pavir.3KG022400, Pavir.2NG147000, Pavir.9NG516300, Pavir.4KG041700, Pavir.2NG108200, Pavir.9NG208000, Pavir.J207100, Pavir.7NG306600, Pavir.7KG318000, Pavir.2NG444300, Pavir.3KG201700, Pavir.5NG126700, Pavir.4NG095100, Pavir.2NG059600, Pavir.3KG134400, Pavir.J539500, Pavir.6KG131800, Pavir.1KG549300, Pavir.9KG495600, Pavir.1KG047500, Pavir.9KG409900, Pavir.1KG222700, Pavir.2NG197900, Pavir.9NG276100,
Pavir.9KG608700, Pavir.3KG074300, Pavir.5NG076700, Pavir.1KG111200, Pavir.9NG254600, Pavir.2KG480500, Pavir.5KG120600, Pavir.4KG336400, Pavir.2NG406900, Pavir.9KG608800, Pavir.9NG152400, Pavir.9NG839300, Pavir.3KG194900, Pavir.9KG340200, Pavir.8NG092300, Pavir.8KG108900, Pavir.3NG137100, Pavir.2NG178500, Pavir.2KG221600, Pavir.9KG574700, Pavir.9NG735300, Pavir.5NG370600, Pavir.5KG389100, Pavir.3KG085100, Pavir.9NG487100,
Pavir.5NG474800, Pavir.7KG191400, Pavir.8KG363800, Pavir.9KG475700, Pavir.7NG096000, Pavir.9KG377800, Pavir.9NG634100, Pavir.5KG452200, Pavir.9KG368400, Pavir.J343600, Pavir.4KG135100, Pavir.J194000, Pavir.3NG257600, Pavir.9KG619100, Pavir.4NG302600, Pavir.5NG088500, Pavir.6NG124600, Pavir.6KG393900, Pavir.5NG522700, Pavir.4NG236300, Pavir.1KG205000, Pavir.3NG306700, Pavir.6NG029600, Pavir.3KG079800, Pavir.9KG596100,
Pavir.5KG650800, Pavir.7NG055000, Pavir.6NG255600, Pavir.6NG267000, Pavir.2NG028500, Pavir.1NG001000, Pavir.4NG273500, Pavir.4NG217000, Pavir.9KG417000, Pavir.9KG047300, Pavir.3KG079900, Pavir.4NG165000, Pavir.1KG549600, Pavir.5NG641300, Pavir.5KG005300, Pavir.J157600, Pavir.2NG581100, Pavir.9NG851400, Pavir.2NG330400, Pavir.3KG002400, Pavir.6KG255300, Pavir.2NG408700, Pavir.8NG311800, Pavir.1KG552600, Pavir.7NG352400,
Pavir.9NG355800, Pavir.7NG244500, Pavir.5NG189400, Pavir.4KG178100, Pavir.4KG222500, Pavir.J446800, Pavir.1KG489400, Pavir.9NG209800, Pavir.1NG425500, Pavir.2KG390600, Pavir.3KG373500, Pavir.1KG136100, Pavir.6KG274200, Pavir.5KG170500, Pavir.5KG647000, Pavir.9KG529100, Pavir.2NG122600, Pavir.4KG099000, Pavir.8KG180500

Targets with a motif in a conserved element (1418):
Pavir.1KG002000, Pavir.1KG006600, Pavir.1KG010500, Pavir.1KG011500, Pavir.1KG019500, Pavir.1KG032600, Pavir.1KG032800, Pavir.1KG035100, Pavir.1KG037400, Pavir.1KG055600, Pavir.1KG056100, Pavir.1KG062600, Pavir.1KG067500, Pavir.1KG077800, Pavir.1KG084200, Pavir.1KG098800, Pavir.1KG110300, Pavir.1KG126300, Pavir.1KG137300, Pavir.1KG144100, Pavir.1KG149900, Pavir.1KG151900, Pavir.1KG172600, Pavir.1KG180200, Pavir.1KG184900,
Pavir.1KG192900, Pavir.1KG200500, Pavir.1KG200600, Pavir.1KG217000, Pavir.1KG217300, Pavir.1KG224500, Pavir.1KG234100, Pavir.1KG236900, Pavir.1KG239200, Pavir.1KG249300, Pavir.1KG252100, Pavir.1KG252700, Pavir.1KG259700, Pavir.1KG268500, Pavir.1KG276900, Pavir.1KG277900, Pavir.1KG280300, Pavir.1KG281800, Pavir.1KG299800, Pavir.1KG305900, Pavir.1KG308900, Pavir.1KG315100, Pavir.1KG323100, Pavir.1KG337200, Pavir.1KG346300,
Pavir.1KG346400, Pavir.1KG355700, Pavir.1KG361800, Pavir.1KG370600, Pavir.1KG372700, Pavir.1KG381200, Pavir.1KG385300, Pavir.1KG396000, Pavir.1KG400900, Pavir.1KG417200, Pavir.1KG427000, Pavir.1KG428400, Pavir.1KG428800, Pavir.1KG429400, Pavir.1KG435500, Pavir.1KG435900, Pavir.1KG436800, Pavir.1KG444700, Pavir.1KG447000, Pavir.1KG451100, Pavir.1KG454400, Pavir.1KG454600, Pavir.1KG454900, Pavir.1KG461000, Pavir.1KG462500,
Pavir.1KG466900, Pavir.1KG468700, Pavir.1KG469100, Pavir.1KG469600, Pavir.1KG473300, Pavir.1KG480000, Pavir.1KG481700, Pavir.1KG483700, Pavir.1KG491500, Pavir.1KG507000, Pavir.1KG510200, Pavir.1KG522500, Pavir.1KG525800, Pavir.1KG529200, Pavir.1KG532200, Pavir.1KG535000, Pavir.1KG537300, Pavir.1KG540100, Pavir.1KG542800, Pavir.1KG542900, Pavir.1KG545600, Pavir.1KG550800, Pavir.1NG005800, Pavir.1NG007100, Pavir.1NG009800,
Pavir.1NG011400, Pavir.1NG019200, Pavir.1NG024900, Pavir.1NG028900, Pavir.1NG037200, Pavir.1NG037300, Pavir.1NG041100, Pavir.1NG056500, Pavir.1NG060500, Pavir.1NG064900, Pavir.1NG071200, Pavir.1NG074500, Pavir.1NG077700, Pavir.1NG080900, Pavir.1NG085600, Pavir.1NG085700, Pavir.1NG095800, Pavir.1NG111800, Pavir.1NG115000, Pavir.1NG116600, Pavir.1NG127800, Pavir.1NG129000, Pavir.1NG129700, Pavir.1NG131800, Pavir.1NG142600,
Pavir.1NG146400, Pavir.1NG151700, Pavir.1NG153900, Pavir.1NG164000, Pavir.1NG168000, Pavir.1NG168900, Pavir.1NG176100, Pavir.1NG186200, Pavir.1NG189800, Pavir.1NG191200, Pavir.1NG229900, Pavir.1NG250500, Pavir.1NG254900, Pavir.1NG264500, Pavir.1NG273900, Pavir.1NG290500, Pavir.1NG312300, Pavir.1NG314100, Pavir.1NG325200, Pavir.1NG327900, Pavir.1NG330900, Pavir.1NG345700, Pavir.1NG353700, Pavir.1NG355300, Pavir.1NG358300,
Pavir.1NG360700, Pavir.1NG366300, Pavir.1NG374100, Pavir.1NG382400, Pavir.1NG384600, Pavir.1NG400900, Pavir.1NG413800, Pavir.1NG414300, Pavir.1NG417700, Pavir.1NG424400, Pavir.1NG446600, Pavir.1NG449800, Pavir.1NG455500, Pavir.1NG460200, Pavir.1NG478700, Pavir.1NG487200, Pavir.1NG492400, Pavir.1NG493500, Pavir.1NG495100, Pavir.1NG495200, Pavir.1NG496800, Pavir.1NG497900, Pavir.1NG498800, Pavir.1NG499100, Pavir.1NG499300,
Pavir.1NG502200, Pavir.1NG523200, Pavir.1NG526700, Pavir.1NG532500, Pavir.1NG539700, Pavir.1NG549800, Pavir.1NG555200, Pavir.1NG557700, Pavir.1NG558100, Pavir.1NG558200, Pavir.1NG558700, Pavir.1NG564200, Pavir.2KG033200, Pavir.2KG036600, Pavir.2KG040900, Pavir.2KG042900, Pavir.2KG049700, Pavir.2KG062100, Pavir.2KG062500, Pavir.2KG071400, Pavir.2KG083000, Pavir.2KG088100, Pavir.2KG095300, Pavir.2KG121200, Pavir.2KG124700,
Pavir.2KG138200, Pavir.2KG138300, Pavir.2KG146300, Pavir.2KG147900, Pavir.2KG154600, Pavir.2KG188900, Pavir.2KG191500, Pavir.2KG195000, Pavir.2KG196700, Pavir.2KG198400, Pavir.2KG207200, Pavir.2KG215600, Pavir.2KG221500, Pavir.2KG232500, Pavir.2KG238500, Pavir.2KG254000, Pavir.2KG274400, Pavir.2KG274700, Pavir.2KG282400, Pavir.2KG302200, Pavir.2KG302900, Pavir.2KG306300, Pavir.2KG313200, Pavir.2KG328800, Pavir.2KG347500,
Pavir.2KG354300, Pavir.2KG354400, Pavir.2KG368400, Pavir.2KG378700, Pavir.2KG391100, Pavir.2KG394600, Pavir.2KG394700, Pavir.2KG400200, Pavir.2KG402800, Pavir.2KG415700, Pavir.2KG417300, Pavir.2KG418500, Pavir.2KG437600, Pavir.2KG439400, Pavir.2KG440500, Pavir.2KG441100, Pavir.2KG449600, Pavir.2KG461700, Pavir.2KG467200, Pavir.2KG484100, Pavir.2KG495500, Pavir.2KG498300, Pavir.2KG514400, Pavir.2KG519000, Pavir.2KG523300,
Pavir.2KG528700, Pavir.2KG529700, Pavir.2KG532400, Pavir.2KG540800, Pavir.2KG542900, Pavir.2KG548500, Pavir.2KG553600, Pavir.2KG560000, Pavir.2KG565700, Pavir.2KG571200, Pavir.2KG578400, Pavir.2KG578500, Pavir.2NG002900, Pavir.2NG003300, Pavir.2NG008800, Pavir.2NG027900, Pavir.2NG037600, Pavir.2NG049700, Pavir.2NG051900, Pavir.2NG052100, Pavir.2NG053800, Pavir.2NG054700, Pavir.2NG056900, Pavir.2NG058100, Pavir.2NG062100,
Pavir.2NG073800, Pavir.2NG092900, Pavir.2NG106900, Pavir.2NG136300, Pavir.2NG139400, Pavir.2NG140800, Pavir.2NG148700, Pavir.2NG158100, Pavir.2NG158200, Pavir.2NG165600, Pavir.2NG165800, Pavir.2NG166400, Pavir.2NG173000, Pavir.2NG175300, Pavir.2NG175400, Pavir.2NG181900, Pavir.2NG194700, Pavir.2NG201200, Pavir.2NG204500, Pavir.2NG204600, Pavir.2NG211100, Pavir.2NG213400, Pavir.2NG214300, Pavir.2NG218900, Pavir.2NG231500,
Pavir.2NG236000, Pavir.2NG247400, Pavir.2NG250700, Pavir.2NG260000, Pavir.2NG274800, Pavir.2NG279300, Pavir.2NG288000, Pavir.2NG294100, Pavir.2NG295200, Pavir.2NG344800, Pavir.2NG347900, Pavir.2NG355100, Pavir.2NG375200, Pavir.2NG386300, Pavir.2NG389700, Pavir.2NG392500, Pavir.2NG401700, Pavir.2NG406800, Pavir.2NG409500, Pavir.2NG415800, Pavir.2NG418000, Pavir.2NG422100, Pavir.2NG422200, Pavir.2NG424800, Pavir.2NG429600,
Pavir.2NG437500, Pavir.2NG445400, Pavir.2NG450700, Pavir.2NG451300, Pavir.2NG452300, Pavir.2NG457600, Pavir.2NG460200, Pavir.2NG461400, Pavir.2NG498200, Pavir.2NG509200, Pavir.2NG514900, Pavir.2NG515900, Pavir.2NG520700, Pavir.2NG521400, Pavir.2NG525400, Pavir.2NG535500, Pavir.2NG545000, Pavir.2NG547400, Pavir.2NG550300, Pavir.2NG552600, Pavir.2NG554000, Pavir.2NG556400, Pavir.2NG562800, Pavir.2NG569200, Pavir.2NG574700,
Pavir.2NG578600, Pavir.2NG583000, Pavir.2NG583500, Pavir.2NG584800, Pavir.2NG584900, Pavir.2NG587400, Pavir.2NG591100, Pavir.2NG598000, Pavir.2NG598400, Pavir.2NG600000, Pavir.2NG607300, Pavir.2NG619500, Pavir.2NG619600, Pavir.2NG631100, Pavir.2NG637700, Pavir.2NG645700, Pavir.2NG648500, Pavir.3KG005200, Pavir.3KG005500, Pavir.3KG022000, Pavir.3KG028600, Pavir.3KG030600, Pavir.3KG034700, Pavir.3KG046800, Pavir.3KG059000,
Pavir.3KG059900, Pavir.3KG068600, Pavir.3KG076200, Pavir.3KG080600, Pavir.3KG099300, Pavir.3KG100100, Pavir.3KG105600, Pavir.3KG110700, Pavir.3KG114700, Pavir.3KG116800, Pavir.3KG119400, Pavir.3KG124000, Pavir.3KG130100, Pavir.3KG137500, Pavir.3KG139400, Pavir.3KG145000, Pavir.3KG154600, Pavir.3KG161800, Pavir.3KG164200, Pavir.3KG179700, Pavir.3KG194000, Pavir.3KG195000, Pavir.3KG205900, Pavir.3KG206300, Pavir.3KG214600,
Pavir.3KG226400, Pavir.3KG226500, Pavir.3KG231400, Pavir.3KG232500, Pavir.3KG246100, Pavir.3KG255000, Pavir.3KG258000, Pavir.3KG263000, Pavir.3KG265500, Pavir.3KG270800, Pavir.3KG276700, Pavir.3KG279500, Pavir.3KG283100, Pavir.3KG283600, Pavir.3KG295000, Pavir.3KG295700, Pavir.3KG296900, Pavir.3KG300400, Pavir.3KG305100, Pavir.3KG307200, Pavir.3KG310900, Pavir.3KG315000, Pavir.3KG341000, Pavir.3KG344600, Pavir.3KG351300
